Pathway: Protein export - Thermaerobacter sp. FW80
KEGG pathway thef03060
Organism: Thermaerobacter sp. FW80 (Prokaryotes > Bacteria > Clostridia > Thermaerobacter)
Projected from a reference pathway through KEGG orthologs, so not all of it need apply to this organism.
Class: Genetic Information Processing > Folding, sorting and degradation

[Genes]
- secY (E1B22_03140): preprotein translocase subunit SecY [K03076]
- secE (E1B22_03305): preprotein translocase subunit SecE [K03073]
- secG (E1B22_02945): preprotein translocase subunit SecG [K03075]
- secD (E1B22_09855): protein translocase subunit SecD [K03072]
- secF (E1B22_09850): protein translocase subunit SecF [K03074]
- yajC (E1B22_07920): preprotein translocase subunit YajC [K03210]
- E1B22_03650: membrane protein insertase YidC [K03217]
- secA (E1B22_04585): preprotein translocase subunit SecA [K03070; EC 7.4.2.8]
- E1B22_08450: signal recognition particle protein [K03106; EC 3.6.5.4]
- ffs (E1B22_03835): signal recognition particle sRNA large type [K01983]
- ftsY (E1B22_08440): signal recognition particle-docking protein FtsY [K03110]
- E1B22_03035: arsenic transporter [K01551; EC 7.3.2.7, 7.3.-.-]
- E1B22_03040: arsenic transporter [K01551; EC 7.3.2.7, 7.3.-.-]
- tatC (E1B22_10495): twin-arginine translocase subunit TatC [K03118]
- lepB (E1B22_01875): signal peptidase I [K03100; EC 3.4.21.89]
- lepB (E1B22_08480): signal peptidase I [K03100; EC 3.4.21.89]
- lspA (E1B22_08110): signal peptidase II [K03101; EC 3.4.23.36]
